Organism: Lotus japonicus
Source: MapMan bin assignment (PLAZA 5.0)

Genes assigned to this bin (5):
Lj2g0000676, Lj2g0001426, Lj2g0014303, Lj3g0011539, Lj5g0022276

MapMan bin: Cell wall organisation > hemicellulose > xyloglucan > modification and degradation > 1,6-alpha-xylosidase
Identifier: 21.2.1.2.5
Parent bin: Cell wall organisation > hemicellulose > xyloglucan > modification and degradation
